mannitol biosynthesis

Organism: Zea mays CML277
Source: MaizeGDB_E2P2_CML277 E2P2 pathway table (computationally predicted pathway/genome database)

Steps:
1. β-D-fructofuranose 6-phosphate <=> D-mannopyranose 6-phosphate (EC 5.3.1.8; MANNPISOM-RXN)
   enzyme: mannose-6-phosphate isomerase, encoded by Zm00024ab090260, Zm00024ab127740, Zm00024ab170250, Zm00024ab233660
2. D-mannopyranose 6-phosphate + NADPH + H+ => NADP+ + D-mannitol 1-phosphate (EC 1.1.1.224; MANNOSE-6-PHOSPHATE-6-REDUCTASE-RXN)
   enzyme: mannose-6-phosphate 6-reductase, encoded by Zm00024ab072980, Zm00024ab212000
3. H2O + D-mannitol 1-phosphate => phosphate + D-mannitol (EC 3.1.3.22; MANNITOL-1-PHOSPHATASE-RXN)
   enzyme: mannitol-1-phosphatase, encoded by Zm00024ab114820

Genes (7): Zm00024ab090260, Zm00024ab127740, Zm00024ab170250, Zm00024ab233660, Zm00024ab072980, Zm00024ab212000, Zm00024ab114820

Identifier: PWY-3881
Pathway class: Alditol Biosynthesis
Evidence in the reference record: computational

Summary (from the reference record of this pathway):
Mannitol, a six carbon polyol, is the most widely distributed sugar alcohol in nature and has been reported in more than 100 species of vascular plants. Mannitol is known as a 'compatible solute' because its accumulation does not interfere with normal metabolism. High compatible solute concentrations prevent loss of water or balance salt accumulation; however protection may also occur at concentrations too low for significant osmotic effects. It has been suggested that sugar alcohols, because of their water-like hydroxyl groups, may mimic the structure of water and maintain an artificial sphere of hydration around macromolecules. They have also been postulated as scavengers of activated oxygen species preventing peroxidation of lipids and resulting cell damage. In plants, mannitol comprises a significant portion of the soluble carbohydrates in many species. Mannitol synthesis occurs simultaneously with either sucrose synthesis or with raffinose saccharide synthesis. To date no plants have been found that only produce mannitol. Mannitol is a major photosynthetic product and form of transportable carbohydrate comprising 10 to 60% of the soluble carbohydrates. Additionally, mannitol-producing plants exhibit a high degree of salt tolerance. In higher plants, mannitol biosynthesis occurs via the isomerization of fructose-6-phosphate to mannose-6-phosphate which is in turn converted to mannitol-1-phosphate by the NADPH-dependent mannose-6-phosphate reductase, M6PR. The final step of conversion of mannitol-1-phosphate to mannitol is irreversible. Interestingly, transgenic Arabidopsis plants overexpressing Apium graveolens M6PR were shown to produce mannitol but also a mannitol-derivative: 1-O-β-D-glucopyranosyl-D-mannitol (GPM), one of two constituents of the industrial sweetener isomalt. Incidentally, these transgenic plants were also shown to have increased salt-tolerance without any observed phenotypical defects.
